# Protein homeostasis > ubiquitin-proteasome system > N-degron pathways > Arg/N-degron pathway > N-terminal modification

Organism: Acer truncatum
Source: MapMan bin assignment (PLAZA 5.0)

Protein homeostasis > ubiquitin-proteasome system > N-degron pathways > Arg/N-degron pathway > N-terminal modification > cysteine oxidase (PCO) (6):
Atru.chr13.1129, Atru.chr8.2688, Atru.chr6.2775, Atru.chr9.667, Atru.chr10.1651, Atru.chr2.1482

Protein homeostasis > ubiquitin-proteasome system > N-degron pathways > Arg/N-degron pathway > N-terminal modification > arginyl-tRNA-protein transferase (ATE) (1):
- Atru.chr12.19

Protein homeostasis > ubiquitin-proteasome system > N-degron pathways > Arg/N-degron pathway > N-terminal modification > Nt-glutamine amidase (NTAQ) (1):
Atru.BG.154.p

Protein homeostasis > ubiquitin-proteasome system > N-degron pathways > Arg/N-degron pathway > N-terminal modification > Nt-asparagine amidase (NTAN) (1):
Atru.chr11.2694

Identifier: 19.2.1.2.1
Parent bin: Protein homeostasis > ubiquitin-proteasome system > N-degron pathways > Arg/N-degron pathway
Child terms with annotated genes: Protein homeostasis > ubiquitin-proteasome system > N-degron pathways > Arg/N-degron pathway > N-terminal modification > cysteine oxidase (PCO) (6); Protein homeostasis > ubiquitin-proteasome system > N-degron pathways > Arg/N-degron pathway > N-terminal modification > arginyl-tRNA-protein transferase (ATE) (1); Protein homeostasis > ubiquitin-proteasome system > N-degron pathways > Arg/N-degron pathway > N-terminal modification > Nt-glutamine amidase (NTAQ) (1); Protein homeostasis > ubiquitin-proteasome system > N-degron pathways > Arg/N-degron pathway > N-terminal modification > Nt-asparagine amidase (NTAN) (1)
